Photosynthesis > photophosphorylation > photosystem II > photosynthetic acclimation
Solanum tuberosum, MapMan bin assignment (Mercator4 v7, UniTato)

Identifier: 1.1.1.5
Parent bin: Photosynthesis > photophosphorylation > photosystem II
Child terms with annotated genes: Photosynthesis > photophosphorylation > photosystem II > photosynthetic acclimation > regulatory protein modification (5); Photosynthesis > photophosphorylation > photosystem II > photosynthetic acclimation > non-photochemical quenching (NPQ) (17); Photosynthesis > photophosphorylation > photosystem II > photosynthetic acclimation > thylakoid grana stacking (8); Photosynthesis > photophosphorylation > photosystem II > photosynthetic acclimation > acclimation factor activities (6); Photosynthesis > photophosphorylation > photosystem II > photosynthetic acclimation > plastoquinone redox state signalling (1)

Photosynthesis > photophosphorylation > photosystem II > photosynthetic acclimation > regulatory protein modification (5):
- Soltu.DM.03G022230
- Soltu.DM.06G002860
- Soltu.DM.10G018510
- Soltu.DM.10G021920
- Soltu.DM.12G018030

Photosynthesis > photophosphorylation > photosystem II > photosynthetic acclimation > non-photochemical quenching (NPQ) (17):
- LOC102583373 (uncharacterized LOC102583373)
- Soltu.DM.01G005800
- Soltu.DM.01G037100
- Soltu.DM.01G040370
- Soltu.DM.01G040400
- Soltu.DM.02G015690
- Soltu.DM.02G028820
- Soltu.DM.03G011150
- Soltu.DM.04G020020
- Soltu.DM.04G020100
- Soltu.DM.04G020200
- Soltu.DM.06G017440
- Soltu.DM.07G013610
- Soltu.DM.12G021930
- Sotub03g010880
- Sotub11g015850
- Sotub12g008890

Photosynthesis > photophosphorylation > photosystem II > photosynthetic acclimation > thylakoid grana stacking (8):
- Soltu.DM.01G034540
- Soltu.DM.03G023080
- Soltu.DM.03G027140
- Soltu.DM.03G029170
- Soltu.DM.06G023170
- Soltu.DM.10G000060
- Soltu.DM.10G005780
- Soltu.DM.11G003160

Photosynthesis > photophosphorylation > photosystem II > photosynthetic acclimation > acclimation factor activities (6):
Sotub12g008320 Soltu.DM.03G004390 Soltu.DM.04G022980 Soltu.DM.01G047010 Soltu.DM.04G007110 Soltu.DM.07G001720

Photosynthesis > photophosphorylation > photosystem II > photosynthetic acclimation > plastoquinone redox state signalling (1):
Soltu.DM.05G010000
